# Secondary metabolism > terpenoids > methylerythritol phosphate (MEP) pathway > 4-hydroxy-3-methylbut-2-enyl diphosphate reductase

Organism: Setaria viridis
Source: MapMan bin assignment (PLAZA 5.0)

Genes assigned to this bin (2):
- LOC117835178 (4-hydroxy-3-methylbut-2-enyl diphosphate reductase, chloroplastic)
- LOC117836798 (4-hydroxy-3-methylbut-2-enyl diphosphate reductase, chloroplastic)

Identifier: 9.1.2.8
Parent bin: Secondary metabolism > terpenoids > methylerythritol phosphate (MEP) pathway
